Nitrogen metabolism in Jatropha curcas

Class: Energy metabolism. Proteins placed by automatic annotation (unreviewed entries).

Member: glutamate synthase (NADH) (EC 1.4.1.14). Genes: JCGZ_25982 (A0A067JE60)
  2 L-glutamate + NAD(+) = L-glutamine + 2-oxoglutarate + NADH + H(+) [RHEA:13753]
Other members. Genes: JCGZ_16658 (A0A067KBU6)
